Pathway: Teichoic acid biosynthesis - Streptomyces yunnanensis
KEGG pathway syun00552
Organism: Streptomyces yunnanensis (Prokaryotes > Bacteria > Actinomycetota > Streptomyces)
Genes are placed on KEGG's reference pathway by orthology. The organism may not use every step.
Class: Metabolism > Glycan biosynthesis and metabolism

Reactions
- di-trans,poly-cis-Undecaprenyl diphosphate => di-trans,poly-cis-Undecaprenyl phosphate. di-trans,poly-cis-Undecaprenyl diphosphate + H2O <=> di-trans,poly-cis-Undecaprenyl phosphate + Orthophosphate (R05627, EC 3.6.1.27). Catalysed by undecaprenyl-diphosphatase: MOV08_37470; undecaprenyl-diphosphatase: MOV08_18655.
- UDP-N-acetyl-D-glucosamine + di-trans,poly-cis-Undecaprenyl phosphate => N-Acetyl-alpha-D-glucosaminyl-diphospho-ditrans,octacis-undecaprenol. UDP-N-acetyl-D-glucosamine + di-trans,poly-cis-Undecaprenyl phosphate <=> N-Acetyl-alpha-D-glucosaminyl-diphospho-ditrans,octacis-undecaprenol + UMP (R12859, EC 2.7.8.33). Catalysed by UDP-GlcNAc:undecaprenyl-phosphate/decaprenyl-phosphate GlcNAc-1-phosphate transferase: MOV08_14620.
- CDP-glycerol + 4-O-[(2R)-1-Glycerophospho]-N-acetyl-beta-D-mannosaminyl-(1->4)-N-acetyl-alpha-D-glucosaminyl-diphospho-ditrans,octacis-undecaprenol => PolyGroP-WTA. n CDP-glycerol + 4-O-[(2R)-1-Glycerophospho]-N-acetyl-beta-D-mannosaminyl-(1->4)-N-acetyl-alpha-D-glucosaminyl-diphospho-ditrans,octacis-undecaprenol <=> n CMP + PolyGroP-WTA (R12861, EC 2.7.8.12). Catalysed by CDP-glycerol glycerophosphotransferase: MOV08_25225, MOV08_25835.
